tRNA modification in Leptodesmis sichuanensis A121

Genome GCF_021379005.1 (Cyanobacteriota); 39 of 67 orthologous groups present.

- DusA, tRNA-dihydrouridine synthase (COG0042; EC 1.3.1.91): KIK02_RS12705 (WP_233742984.1, 352 aa)
  (1) 5,6-dihydrouridine(20) in tRNA + NADP(+) = uridine(20) in tRNA + NADPH + H(+). (2) 5,6-dihydrouridine(20) in tRNA + NAD(+) = uridine(20) in tRNA + NADH + H(+)
- MiaA, tRNA A37 N6-isopentenylltransferase MiaA (COG0324; EC 2.5.1.75): KIK02_RS22195 (WP_315874525.1, 342 aa)
  adenosine(37) in tRNA + dimethylallyl diphosphate = N(6)-dimethylallyladenosine(37) in tRNA + diphosphate
- MiaB, tRNA A37 methylthiotransferase MiaB (COG0621; EC 2.8.4.3): KIK02_RS13510 (WP_233743138.1, 461 aa), KIK02_RS23950 (WP_233748999.1, 451 aa)
  N(6)-dimethylallyladenosine(37) in tRNA + (sulfur carrier)-SH + AH2 + 2 S-adenosyl-L-methionine = 2-methylsulfanyl-N(6)-dimethylallyladenosine(37) in tRNA + (sulfur carrier)-H + 5'-deoxyadenosine + L-methionine + A + S-adenosyl-L-homocysteine + 2 H(+)
- MiaE, tRNA isopentenyl-2-thiomethyl-A37 hydroxylase MiaE (COG4445): KIK02_RS16155 (WP_233743619.1, 197 aa)
- TsaB, tRNA A37 threonylcarbamoyladenosine modification protein TsaB (COG1214): KIK02_RS09550 (WP_233748366.1, 230 aa)
- TsaC, tRNA A37 threonylcarbamoyladenosine synthetase subunit TsaC/SUA5/YrdC (COG0009; EC 2.7.7.87): KIK02_RS14755 (WP_233743360.1, 206 aa), KIK02_RS15440 (WP_233743491.1, 219 aa)
  L-threonine + hydrogencarbonate + ATP = L-threonylcarbamoyladenylate + diphosphate + H2O
- TsaD, tRNA A37 threonylcarbamoyltransferase TsaD (COG0533; EC 2.3.1.234): KIK02_RS23240 (WP_233744880.1, 349 aa)
  L-threonylcarbamoyladenylate + adenosine(37) in tRNA = N(6)-L-threonylcarbamoyladenosine(37) in tRNA + AMP + H(+)
- TsaE, tRNA A37 threonylcarbamoyladenosine biosynthesis protein TsaE (COG0802): KIK02_RS12400 (WP_233748847.1, 160 aa)
- Trm11, tRNA G10 N-methylase Trm11 (COG1041; EC 2.1.1.214): KIK02_RS20010 (WP_233744301.1, 442 aa), KIK02_RS23675 (WP_315874534.1, 174 aa)
  guanosine(10) in tRNA + S-adenosyl-L-methionine = N(2)-methylguanosine(10) in tRNA + S-adenosyl-L-homocysteine + H(+)
- TrmB, tRNA G46 N7-methylase TrmB (COG0220; EC 2.1.1.33): KIK02_RS15860 (WP_233743566.1, 218 aa)
  guanosine(46) in tRNA + S-adenosyl-L-methionine = N(7)-methylguanosine(46) in tRNA + S-adenosyl-L-homocysteine
- TrmD, tRNA G37 N-methylase TrmD (COG0336; EC 2.1.1.228): KIK02_RS12760 (WP_233742995.1, 234 aa)
  guanosine(37) in tRNA + S-adenosyl-L-methionine = N(1)-methylguanosine(37) in tRNA + S-adenosyl-L-homocysteine + H(+)
- MnmA, tRNA U34 2-thiouridine synthase MnmA/TrmU, contains the PP-loop ATPase domain (COG0482; EC 2.8.1.13): KIK02_RS14065 (WP_233743234.1, 349 aa)
  S-sulfanyl-L-cysteinyl-[protein] + uridine(34) in tRNA + AH2 + ATP = 2-thiouridine(34) in tRNA + L-cysteinyl-[protein] + A + AMP + diphosphate + H(+)
- MnmC, tRNA U34 5-methylaminomethyl-2-thiouridine-forming methyltransferase MnmC (COG4121; EC 2.1.1.61): KIK02_RS12505 (WP_233742948.1, 294 aa)
  5-aminomethyl-2-thiouridine(34) in tRNA + S-adenosyl-L-methionine = 5-methylaminomethyl-2-thiouridine(34) in tRNA + S-adenosyl-L-homocysteine + H(+)
- MnmE, tRNA U34 5-carboxymethylaminomethyl modifying GTPase MnmE/TrmE (COG0486): KIK02_RS20120 (WP_233744321.1, 463 aa)
- MnmG, tRNA U34 5-carboxymethylaminomethyl modifying enzyme MnmG/GidA (COG0445): KIK02_RS22930 (WP_233744822.1, 639 aa)
- PcnB, tRNA nucleotidyltransferase/poly(A) polymerase (COG0617; EC 2.7.7.72): KIK02_RS15270 (WP_233743458.1, 464 aa), KIK02_RS20135 (WP_233744324.1, 935 aa)
  a tRNA precursor + 2 CTP + ATP = a tRNA with a 3' CCA end + 3 diphosphate
- QueA, S-adenosylmethionine:tRNA-ribosyltransferase-isomerase (queuine synthetase) (COG0809; EC 2.4.99.17): KIK02_RS21075 (WP_233744486.1, 392 aa)
  7-aminomethyl-7-carbaguanosine(34) in tRNA + S-adenosyl-L-methionine = epoxyqueuosine(34) in tRNA + adenine + L-methionine + 2 H(+)
- QueC, 7-cyano-7-deazaguanine synthase (queuosine biosynthesis) (COG0603; EC 6.3.4.20): KIK02_RS02715 (WP_233746265.1, 243 aa), KIK02_RS04655 (WP_233747382.1, 240 aa), KIK02_RS24655 (WP_233745142.1, 251 aa)
  7-carboxy-7-carbaguanine + NH4(+) + 2 ATP = 7-cyano-7-carbaguanine + 2 AMP + 2 diphosphate + 2 H(+)
- QueD, 6-pyruvoyl-tetrahydropterin synthase (COG0720; EC 4.1.2.50): KIK02_RS04650 (WP_233747372.1, 137 aa), KIK02_RS23905 (WP_233745001.1, 290 aa)
  7,8-dihydroneopterin 3'-triphosphate + H2O = 6-carboxy-5,6,7,8-tetrahydropterin + triphosphate + acetaldehyde + 2 H(+)
- QueE, 7-carboxy-7-deazaguanine synthase NrdG/QueE (COG0602; EC:4.3.99.3): KIK02_RS02730 (WP_315874552.1, 195 aa), KIK02_RS11780 (WP_233748745.1, 207 aa)
  6-carboxy-5,6,7,8-tetrahydropterin + H(+) = 7-carboxy-7-carbaguanine + NH4(+)
- QueFC, NADPH-dependent 7-cyano-7-deazaguanine reductase QueF, C-terminal domain (COG0780; EC 1.7.1.13): KIK02_RS18320 (WP_233744004.1, 148 aa)
  7-aminomethyl-7-carbaguanine + 2 NADP(+) = 7-cyano-7-carbaguanine + 2 NADPH + 3 H(+)
- QueG, Epoxyqueuosine reductase QueG (queuosine biosynthesis) (COG1600; EC 1.17.99.6): KIK02_RS19545 (WP_233744216.1, 316 aa)
  epoxyqueuosine(34) in tRNA + AH2 = queuosine(34) in tRNA + A + H2O
- SpoU, tRNA G18 (ribose-2'-O)-methylase SpoU (COG0566; EC 2.1.1.34): KIK02_RS00385 (WP_233745284.1, 474 aa), KIK02_RS14320 (WP_233743281.1, 268 aa)
  guanosine(18) in tRNA + S-adenosyl-L-methionine = 2'-O-methylguanosine(18) in tRNA + S-adenosyl-L-homocysteine + H(+)
- TadA, tRNA(Arg) A34 adenosine deaminase TadA (COG0590; EC 3.5.4.33): KIK02_RS23030 (WP_273545927.1, 168 aa)
  adenosine(34) in tRNA + H2O + H(+) = inosine(34) in tRNA + NH4(+)
- Tan1, tRNA(Ser,Leu) C12 N-acetylase TAN1, contains THUMP domain (COG1818): KIK02_RS08945 (WP_233748254.1, 176 aa)
- RluF, tRNA(Tyr)-35 pseudouridylate synthase RluF (COG1187): KIK02_RS09155 (WP_233748293.1, 265 aa), KIK02_RS20760 (WP_233744427.1, 200 aa)
- Tgt, Queuine/archaeosine tRNA-ribosyltransferase (COG0343; EC 2.4.2.29): KIK02_RS07210 (WP_233747934.1, 382 aa)
  7-aminomethyl-7-carbaguanine + guanosine(34) in tRNA = 7-aminomethyl-7-carbaguanosine(34) in tRNA + guanine
- TilS, tRNA(Ile)-lysidine synthase TilS/MesJ or tRNA-C32 2-thiocytidine synthase TtcA (COG0037; EC 6.3.4.19;EC 2.8.1.-): KIK02_RS20965 (WP_233744465.1, 327 aa)
  cytidine(34) in tRNA(Ile2) + L-lysine + ATP = lysidine(34) in tRNA(Ile2) + AMP + diphosphate + H(+)
- Trm4, tRNA-C34 or C48 C5-methylase Trm4/Trm9 (COG0144; EC:2.1.1.229;EC 2.1.1.-): KIK02_RS04690 (WP_233747399.1, 456 aa), KIK02_RS13065 (WP_233743054.1, 316 aa)
  5-(carboxymethyl)uridine(34) in tRNA + S-adenosyl-L-methionine = 5-(2-methoxy-2-oxoethyl)uridine(34) in tRNA + S-adenosyl-L-homocysteine
- TrmA, tRNA/tmRNA/rRNA uracil-C5-methylase, TrmA/RlmC/RlmD family (COG2265; EC 2.1.1.35;EC 2.1.1.189;EC 2.1.1.190): KIK02_RS00660 (WP_233745466.1, 464 aa)
  uridine(54) in tRNA + S-adenosyl-L-methionine = 5-methyluridine(54) in tRNA + S-adenosyl-L-homocysteine + H(+); uridine(747) in 23S rRNA + S-adenosyl-L-methionine = 5-methyluridine(747) in 23S rRNA + S-adenosyl-L-homocysteine + H(+); uridine(1939) in 23S rRNA + S-adenosyl-L-methionine = 5-methyluridine(1939) in 23S rRNA + S-adenosyl-L-homocysteine + H(+)
- TrmFO, Folate-dependent tRNA-U54 methylase TrmFO/GidA (COG1206; EC 2.1.1.74): KIK02_RS19035 (WP_233744124.1, 457 aa)
  (1) uridine(54) in tRNA + (6R)-5,10-methylene-5,6,7,8-tetrahydrofolate + NADH + H(+) = 5-methyluridine(54) in tRNA + (6S)-5,6,7,8-tetrahydrofolate + NAD(+). (2) uridine(54) in tRNA + (6R)-5,10-methylene-5,6,7,8-tetrahydrofolate + NADPH + H(+) = 5-methyluridine(54) in tRNA + (6S)-5,6,7,8-tetrahydrofolate + NADP(+)
- TrmJ, tRNA-C32,U32 (ribose-2'-O)-methylase TrmJ or a related methyltransferase (COG0565; EC 2.1.1.200): KIK02_RS07060 (WP_233748861.1, 283 aa)
  (1) cytidine(32) in tRNA + S-adenosyl-L-methionine = 2'-O-methylcytidine(32) in tRNA + S-adenosyl-L-homocysteine + H(+). (2) uridine(32) in tRNA + S-adenosyl-L-methionine = 2'-O-methyluridine(32) in tRNA + S-adenosyl-L-homocysteine + H(+)
- CmoM, tRNA-U34 5-carboxymethoxyuridine methylase CmoM (COG2227; EC:2.1.1.-): KIK02_RS03180 (WP_233746510.1, 264 aa), KIK02_RS03950 (WP_233746975.1, 229 aa), KIK02_RS13245 (WP_233743089.1, 320 aa), KIK02_RS13285 (WP_233743097.1, 235 aa), KIK02_RS17145 (WP_233743791.1, 438 aa)
- TapT, tRNA-U47 aminocarboxypropyltransferase TapT (COG1187; EC:2.5.1.25): KIK02_RS09155 (WP_233748293.1, 265 aa), KIK02_RS20760 (WP_233744427.1, 200 aa)
  a uridine in tRNA + S-adenosyl-L-methionine = a 3-[(3S)-3-amino-3-carboxypropyl]uridine in tRNA + S-methyl-5'-thioadenosine + H(+)
- TrmL, tRNA(Leu) C34 or U34 (ribose-2'-O)-methylase TrmL, contains SPOUT domain (COG0219; EC 2.1.1.207): KIK02_RS06250 (WP_233747756.1, 152 aa)
  (1) cytidine(34) in tRNA + S-adenosyl-L-methionine = 2'-O-methylcytidine(34) in tRNA + S-adenosyl-L-homocysteine + H(+). (2) 5-carboxymethylaminomethyluridine(34) in tRNA(Leu) + S-adenosyl-L-methionine = 5-carboxymethylaminomethyl-2'-O-methyluridine(34) in tRNA(Leu) + S-adenosyl-L-homocysteine + H(+)
- TrmR, tRNA 5-hydroxyU34 O-methylase TrmR/YrrM (COG4122; EC 2.1.1.-): KIK02_RS22615 (WP_233744762.1, 221 aa)
- TruA, tRNA-U38,U39,U40 pseudouridine synthase TruA (COG0101; EC 5.4.99.12): KIK02_RS00810 (WP_233745627.1, 282 aa)
  uridine(38/39/40) in tRNA = pseudouridine(38/39/40) in tRNA
- TruB, tRNA-U55 pseudouridine synthase TruB (COG0130; EC 5.4.99.25): KIK02_RS12375 (WP_233748842.1, 304 aa)
  uridine(55) in tRNA = pseudouridine(55) in tRNA
- Tyw1, Wyosine [tRNA(Phe)-imidazoG37] synthetase (COG0731; EC 4.1.3.44): KIK02_RS11785 (WP_233748746.1, 266 aa)
  N(1)-methylguanosine(37) in tRNA(Phe) + pyruvate + S-adenosyl-L-methionine = 4-demethylwyosine(37) in tRNA(Phe) + 5'-deoxyadenosine + L-methionine + CO2 + H2O
Not found in this genome: TcdA (COG1179), Bud32 (COG3642), Pcc1 (COG2892), CCA1 (COG1746), Cgi121 (COG1617), Gcd14 (COG2519), Pus10 (COG1258), SEN2 (COG1676), SelU (COG2603), Thg1 (COG4021), TiaS (COG1571), TmcA (COG1444), TmcAL (COG1323), Trl1 (COG5324), Trm5 (COG2520), Trm7 (COG0293), Dcm (COG0270), CmoB (COG0500), TrmK (COG2384), TrmN6 (COG4123), TrmO (COG1720), TrmY (COG1901), Trm1 (COG1867), Trm10 (COG2419), Trm14 (COG0116), TruD (COG0585), Tyw3 (COG1590),  (COG2117)
